RNA biosynthesis > organelle machinery > RNA polymerase activities > plastid-encoded RNA polymerase (PEP) complex > regulatory co-factor components > component TAC18
Acer truncatum, MapMan bin assignment (PLAZA 5.0)

Identifier: 15.6.1.2.3.8
Parent bin: RNA biosynthesis > organelle machinery > RNA polymerase activities > plastid-encoded RNA polymerase (PEP) complex > regulatory co-factor components

Genes assigned to this bin (1):
- Atru.chr6.3237
